Organism: Vanilla planifolia
Source: MapMan bin assignment (PLAZA 5.0)

Genes assigned to this bin (1):
- HPP92_006775

MapMan bin: Photosynthesis > photophosphorylation > photosystem II > photosynthetic acclimation > regulatory phosphorylation > phosphatase (PBCP)
Identifier: 1.1.1.5.1.4
Parent bin: Photosynthesis > photophosphorylation > photosystem II > photosynthetic acclimation > regulatory phosphorylation
